A KEGG organism pathway
Organism: Proteus penneri (Prokaryotes > Bacteria > Enterobacteria > Proteus)
Projected from a reference pathway through KEGG orthologs, so not all of it need apply to this organism.
Only part of this genome's gene assignments is listed here.

Genes:
- rnc (I6G31_15000): ribonuclease III [K03685; EC 3.1.26.3]
- orn (I6G31_08195): oligoribonuclease [K13288; EC 3.1.-.-]

Name of this pathway: Ribosome biogenesis in eukaryotes - Proteus penneri
KEGG pathway ppee03008
Class: Genetic Information Processing > Translation

Ribosomes are the cellular factories responsible for making proteins. In eukaryotes, ribosome biogenesis involves the production and correct assembly of four rRNAs and about 80 ribosomal proteins. It requires hundreds of factors not present in the mature particle. In the absence of these proteins, ribosome biogenesis is stalled and cell growth is terminated even under optimal growth conditions. The primary pre-rRNA transcript is assembled into the 90S pre-ribosome, which contains both 40S and 60S assembly factors. Within this complex, the pre-rRNA is cleaved. pre-60S ribosomes are subjected to several sequential processing steps in the nucleoplasm involving numerous assembly intermediates before it is exported to the cytoplasm and matured into the 60S ribosomal subunit. The pre-40S ribosome is matured to the small ribosomal subunit in the cytoplasm by cleavage.
